Organism: Chryseobacterium carnipullorum. Proteins placed by automatic annotation (unreviewed entries).

Member: glucose-6-phosphate isomerase (EC 5.3.1.9). Genes: pgi (EG346_19845, A0A376DYZ2), pgi (EG346_07745, A0A376EUQ1)
  alpha-D-glucose 6-phosphate = beta-D-fructose 6-phosphate [RHEA:11816]
Member: triose-phosphate isomerase (EC 5.3.1.1). Genes: tpiA (EG346_23820, A0A376E871)
  D-glyceraldehyde 3-phosphate = dihydroxyacetone phosphate [RHEA:18585]
Member: phosphoenolpyruvate carboxykinase (ATP) (EC 4.1.1.49). Genes: pckA (EG346_04315, A0A376EJK2)
  oxaloacetate + ATP = phosphoenolpyruvate + ADP + CO2 [RHEA:18617]

Pathway: gluconeogenesis (carbohydrate biosynthesis) in Chryseobacterium carnipullorum.
